LPS core biosynthesis in Pararhizobium antarcticum

Class: Bacterial outer membrane biogenesis. Proteins placed by automatic annotation (unreviewed entries).

Member: lipid IVA 3-deoxy-D-manno-octulosonic acid transferase (EC 2.4.99.12). Genes: AX760_10285 (A0A657LX24)
  lipid IVA (E. coli) + CMP-3-deoxy-beta-D-manno-octulosonate = alpha-Kdo-(2->6)-lipid IVA (E. coli) + CMP + H(+) [RHEA:28066]
